# Adgra3
Organism: Rattus norvegicus (translated from human by orthology)
Identifier: A0A0G2JSU2

Regulation collected from pathway and interaction resources:
1. Myc (Myc proto-oncogene protein) activates Adgra3 [SPIKE; PMID 17093053]
2. A0A0G2JSI8 regulates transcription of Adgra3 [HTRIdb; PMID 20610535]
3. Foxp3 regulates transcription of Adgra3 [HTRIdb; PMID 20554955]
4. Binding partners, no direction known: Dlg1 [HPRD, Lit-BM-17; PMID 15021905, 24550280]